Organism: Gossypium hirsutum
Source: MapMan bin assignment (PLAZA 5.0)

Genes assigned to this bin (2):
- Gohir.A12G086400
- Gohir.D12G085000

MapMan bin: Photosynthesis > photophosphorylation > ATP synthase complex > assembly > assembly factor (CGL160)
Identifier: 1.1.9.3.1
Parent bin: Photosynthesis > photophosphorylation > ATP synthase complex > assembly
